Pathway: Glycine, serine and threonine metabolism - Stigmatella aurantiaca
KEGG pathway sur00260
Organism: Stigmatella aurantiaca (Prokaryotes > Bacteria > Myxococcota > Stigmatella)
The steps and any description are KEGG's general ones. This genome's genes are matched to them by orthology.
Class: Metabolism > Amino acid metabolism

Serine is derived from 3-phospho-D-glycerate, an intermediate of glycolysis, and glycine is derived from serine. Threonine is an essential amino acid, which animals cannot synthesize. In bacteria and plants, threonine is derived from aspartate.

Threonine biosynthesis, aspartate => homoserine => threonine (module M00018, complete in this genome):
1. L-Aspartate => 4-Phospho-L-aspartate. ATP + L-Aspartate <=> ADP + 4-Phospho-L-aspartate (R00480, EC 2.7.2.4). Catalysed by aspartate kinase: lysC (STAUR_3223), STAUR_3991, STAUR_5666, STAUR_6101.
2. 4-Phospho-L-aspartate => L-Aspartate 4-semialdehyde. L-Aspartate 4-semialdehyde + Orthophosphate + NADP+ <=> 4-Phospho-L-aspartate + NADPH + H+ (R02291, EC 1.2.1.11). Catalysed by aspartate-semialdehyde dehydrogenase: STAUR_3287, asd (STAUR_5040).
3. L-Aspartate 4-semialdehyde <=> L-Homoserine. L-Homoserine + NAD+ <=> L-Aspartate 4-semialdehyde + NADH + H+ (R01773, EC 1.1.1.3). Catalysed by homoserine dehydrogenase: STAUR_4601. Alternatively: L-Homoserine + NADP+ <=> L-Aspartate 4-semialdehyde + NADPH + H+ (R01775, EC 1.1.1.3). Catalysed by homoserine dehydrogenase: STAUR_4601.
4. L-Homoserine => O-Phospho-L-homoserine. ATP + L-Homoserine <=> ADP + O-Phospho-L-homoserine (R01771, EC 2.7.1.39). Catalysed by homoserine kinase type II: STAUR_3248.
5. O-Phospho-L-homoserine => L-Threonine. O-Phospho-L-homoserine + H2O <=> L-Threonine + Orthophosphate (R01466, EC 4.2.3.1). Catalysed by threonine synthase: thrC (STAUR_3946), STAUR_6060.

Serine biosynthesis, glycerate-3P => serine (module M00020, complete in this genome):
1. 3-Phospho-D-glycerate <=> 3-Phosphonooxypyruvate. 3-Phospho-D-glycerate + NAD+ <=> 3-Phosphonooxypyruvate + NADH + H+ (R01513, EC 1.1.1.95). Catalysed by D-3-phosphoglycerate dehydrogenase / 2-oxoglutarate reductase: serA (STAUR_1452).
2. 3-Phosphonooxypyruvate <=> O-Phospho-L-serine. O-Phospho-L-serine + 2-Oxoglutarate <=> 3-Phosphonooxypyruvate + L-Glutamate (R04173, EC 2.6.1.52). Catalysed by phosphoserine aminotransferase: serC (STAUR_5720).
3. O-Phospho-L-serine => L-Serine. O-Phospho-L-serine + H2O <=> L-Serine + Orthophosphate (R00582, EC 3.1.3.3). Catalysed by phosphoserine phosphatase: serB (STAUR_0166).

Glycine cleavage system (module M00621, complete in this genome):
1. Glycine + Lipoylprotein <=> [Protein]-S8-aminomethyldihydrolipoyllysine + CO2 (R03425, EC 1.4.4.2). Catalysed by glycine cleavage system P protein (glycine dehydrogenase): gcvP1 (STAUR_5047).
2. [Protein]-S8-aminomethyldihydrolipoyllysine + Tetrahydrofolate <=> Dihydrolipoylprotein + 5,10-Methylenetetrahydrofolate + Ammonia (R04125, EC 2.1.2.10). Catalysed by glycine cleavage system T protein (aminomethyltransferase): gcvT (STAUR_5049).
3. Dihydrolipoylprotein => Lipoylprotein. Dihydrolipoylprotein + NAD+ <=> Lipoylprotein + NADH + H+ (R03815, EC 1.8.1.4). Catalysed by dihydrolipoyl dehydrogenase: lpdA (STAUR_4671).
4. From the substrate of step 2: Glycine + Tetrahydrofolate => Ammonia + 5,10-Methylenetetrahydrofolate. Glycine + Tetrahydrofolate + NAD+ <=> 5,10-Methylenetetrahydrofolate + Ammonia + CO2 + NADH + H+ (R01221, EC 1.4.1.27). Catalysed by glycine cleavage system P protein (glycine dehydrogenase): gcvP1; dihydrolipoyl dehydrogenase: lpdA; glycine cleavage system T protein (aminomethyltransferase): gcvT; glycine cleavage system H protein: gcvH (STAUR_3613), STAUR_5048.

Cysteine biosynthesis, homocysteine + serine => cysteine (module M00338, complete in this genome):
1. L-Serine + L-Homocysteine => L-Cystathionine. L-Serine + L-Homocysteine <=> L-Cystathionine + H2O (R01290, EC 4.2.1.22). Catalysed by cystathionine beta-synthase: STAUR_6221.
2. L-Cystathionine <=> L-Cysteine. L-Cystathionine + H2O <=> L-Cysteine + Ammonia + 2-Oxobutanoate (R01001, EC 4.4.1.1). Catalysed by cystathionine gamma-lyase: STAUR_6626.

Betaine degradation, bacteria, betaine => pyruvate (module M00975, partly present):
1. Betaine => N,N-Dimethylglycine. Reaction R13016. No gene is listed for this step.
2. N,N-Dimethylglycine => Sarcosine. Reaction R01564 or R01565 or R13028. No gene is listed for this step.
3. Sarcosine => Glycine. Sarcosine + H2O + Oxygen <=> Glycine + Formaldehyde + Hydrogen peroxide (R00610, EC 1.5.3.1). Catalysed by sarcosine oxidase: soxA (STAUR_5258).
4. Glycine <=> L-Serine. 5,10-Methylenetetrahydrofolate + Glycine + H2O <=> Tetrahydrofolate + L-Serine (R00945, EC 2.1.2.1). Catalysed by glycine hydroxymethyltransferase: glyA (STAUR_5616).
5. L-Serine => Pyruvate. L-Serine <=> Pyruvate + Ammonia (R00220, EC 4.3.1.17, 4.3.1.19). Catalysed by L-serine dehydratase: sdaA (STAUR_1092); threonine dehydratase: ilvA (STAUR_6542).

Further reactions:
- N(gamma)-Acetyldiaminobutyrate => Ectoine. N(gamma)-Acetyldiaminobutyrate <=> H2O + Ectoine (R06979, EC 4.2.1.108). Catalysed by L-ectoine synthase: ectC (STAUR_5269).
- L-2,4-Diaminobutanoate => 1,3-Diaminopropane. L-2,4-Diaminobutanoate <=> 1,3-Diaminopropane + CO2 (R07650, EC 4.1.1.86). Catalysed by L-2,4-diaminobutyrate decarboxylase: STAUR_1100.
- L-Threonine <=> Glycine. L-Threonine <=> Glycine + Acetaldehyde (R00751, EC 4.1.2.48). Catalysed by threonine aldolase: STAUR_2233.
- Glycine => Glyoxylate. Glycine + H2O + Oxygen <=> Glyoxylate + Ammonia + Hydrogen peroxide (R00366, EC 1.4.3.3). Catalysed by D-amino-acid oxidase: STAUR_2892.
- Aminoacetone => Methylglyoxal. Aminoacetone + H2O + Oxygen <=> Methylglyoxal + Ammonia + Hydrogen peroxide (R02529, EC 1.4.3.21, 1.4.3.4). Catalysed by monoamine oxidase: STAUR_0502; primary-amine oxidase: STAUR_3973.
- Glycine <=> Glyoxylate. Glycine + 2-Oxoglutarate <=> Glyoxylate + L-Glutamate (R00372, EC 2.6.1.44). Catalysed by alanine-glyoxylate transaminase / (R)-3-amino-2-methylpropionate-pyruvate transaminase: STAUR_8044; alanine-glyoxylate transaminase / serine-glyoxylate transaminase / serine-pyruvate transaminase: STAUR_0617.
- Glycine <=> L-Allothreonine. L-Allothreonine <=> Glycine + Acetaldehyde (R06171, EC 4.1.2.48). Catalysed by threonine aldolase: STAUR_2233.
- L-Allothreonine => L-2-Amino-3-oxobutanoic acid. L-Allothreonine + NADP+ <=> L-2-Amino-3-oxobutanoic acid + NADPH + H+ (R10851, EC 1.1.1.381). Catalysed by 3-hydroxy acid dehydrogenase / malonic semialdehyde reductase: STAUR_1393.
- L-Threonine => 2-Oxobutanoate. L-Threonine <=> 2-Oxobutanoate + Ammonia (R00996, EC 4.3.1.19). Catalysed by threonine dehydratase: ilvA.
- L-Serine <=> Hydroxypyruvate. L-Serine + Pyruvate <=> Hydroxypyruvate + L-Alanine (R00585, EC 2.6.1.51). Catalysed by alanine-glyoxylate transaminase / serine-glyoxylate transaminase / serine-pyruvate transaminase: STAUR_0617.
- L-Serine <=> Glycine. L-Serine + Glyoxylate <=> Hydroxypyruvate + Glycine (R00588, EC 2.6.1.45). Catalysed by alanine-glyoxylate transaminase / serine-glyoxylate transaminase / serine-pyruvate transaminase: STAUR_0617.
- L-Serine => L-Cysteine. L-Serine + Hydrogen sulfide <=> L-Cysteine + H2O (R00891, EC 4.2.1.22). Catalysed by cystathionine beta-synthase: STAUR_6221.
- L-Serine => Phosphatidylserine. CDP-diacylglycerol + L-Serine <=> CMP + Phosphatidylserine (R01800, EC 2.7.8.8). Catalysed by CDP-diacylglycerol---serine O-phosphatidyltransferase: pssA (STAUR_2239), STAUR_5193.
- L-Serine => L-Tryptophan. L-Serine + Indoleglycerol phosphate <=> L-Tryptophan + D-Glyceraldehyde 3-phosphate + H2O (R02722, EC 4.2.1.20). Catalysed by tryptophan synthase alpha chain: trpA (STAUR_6762); tryptophan synthase beta chain: trpB (STAUR_6761); tryptophan synthase beta chain: STAUR_1091.
- D-Glycerate => 2-Phospho-D-glycerate. D-Glycerate + ATP <=> 2-Phospho-D-glycerate + ADP (R08572, EC 2.7.1.165). Catalysed by glycerate 2-kinase: STAUR_6232.
- 2-Phospho-D-glycerate <=> 3-Phospho-D-glycerate (R01518, EC 5.4.2.12). Catalysed by 2,3-bisphosphoglycerate-independent phosphoglycerate mutase: gpmI (STAUR_1835).

Modules complete in this genome:
- Serine biosynthesis, glycerate-3P => serine (M00020)
- Cysteine biosynthesis, homocysteine + serine => cysteine (M00338)
- Threonine biosynthesis, aspartate => homoserine => threonine (M00018)
- Glycine cleavage system (M00621)
